One subsystem of AGORA2 Aeromonas jandaei Riv2, a genome-scale metabolic model of Aeromonas jandaei Riv2, version 2.01: 23 reactions and 37 genes.

- Aminoacetaldehyde + Water + Nicotinamide adenine dinucleotide <=> Glycine + 2 proton + Nicotinamide adenine dinucleotide - reduced in the cytosol. aldehyde dehydrogenase (aminoacetaldehyde, nad[c]) (EC 1.2.1.3), encoded by g.239699.CDS.2846 or g.239699.CDS.1869.
- Carbon dioxide + Nicotinamide adenine dinucleotide - reduced + Succinyl-CoA => 2-Oxoglutarate + Coenzyme A + Nicotinamide adenine dinucleotide in the cytosol. 2-Oxogluterate synthase (EC 1.2.4.2, 1.8.1.4, 2.3.1.61), encoded by g.239699.CDS.3915 or g.239699.CDS.3091.
- D-Glyceraldehyde + proton + Nicotinamide adenine dinucleotide - reduced <=> Glycerol + Nicotinamide adenine dinucleotide in the cytosol. alcohol dehydrogenase (glycerol) (EC 1.1.1.1), encoded by g.239699.CDS.3042 or g.239699.CDS.1714 or g.239699.CDS.1785 or g.239699.CDS.1252.
- butanol + Nicotinamide adenine dinucleotide <=> Butanal + proton + Nicotinamide adenine dinucleotide - reduced in the cytosol. alcohol dehydrogenase (butanol) (EC 1.1.1.-), encoded by g.239699.CDS.2341 and unknown gene.
- glycerone + Phosphoenolpyruvate => Dihydroxyacetone phosphate + Pyruvate in the cytosol. Dihydroxyacetone phosphotransferase (EC 2.7.1.121), encoded by g.239699.CDS.2144 or g.239699.CDS.2144 or g.239699.CDS.2144 or g.239699.CDS.2251 or g.239699.CDS.2144 or g.239699.CDS.2488.
- Dihydroxyacetone phosphate => methylglyoxal + hydrogenphosphate in the cytosol. Methylglyoxal Synthase (EC 4.2.3.3), encoded by g.239699.CDS.2211.
- Reduced glutathione + methylglyoxal => (R)-S-lactoylglutathionate(1-) in the cytosol. Lactoylglutathione Lyase (EC 4.4.1.5), encoded by g.239699.CDS.1456.
- Water + (R)-S-lactoylglutathionate(1-) => Reduced glutathione + proton + D-lactate in the cytosol. Hydroxyacylglutathione Hydrolase (EC 3.1.2.6), encoded by g.239699.CDS.1905.
- 2 Ferricytochrome c + D-lactate => 2 Ferrocytochrome C + 2 proton + Pyruvate in the cytosol. D-Lactate dehydrogenase irreversible (EC 1.1.2.4, 1.1.2.5), encoded by g.239699.CDS.2712.
- D-lactate + Nicotinamide adenine dinucleotide <=> proton + Nicotinamide adenine dinucleotide - reduced + Pyruvate in the cytosol. D-Lactate Dehydrogenase (EC 1.1.1.28), encoded by g.239699.CDS.2712 or g.239699.CDS.2712.
- Coenzyme A + Pyruvate => Acetyl-CoA + Formate in the cytosol. pyruvate formate lyase (EC 2.3.1.54), encoded by (g.239699.CDS.1247 or g.239699.CDS.3801 or g.239699.CDS.3859 or g.239699.CDS.2630) or (g.239699.CDS.2089 or g.239699.CDS.2714).
- Acetaldehyde + Coenzyme A + Nicotinamide adenine dinucleotide <=> Acetyl-CoA + proton + Nicotinamide adenine dinucleotide - reduced in the cytosol. acetaldehyde dehydrogenase (acetylating) (EC 1.2.1.10), encoded by g.239699.CDS.1785.
- Acetyl-CoA + Carboxybiotin-carboxyl-carrier protein => Holocarboxylase (biotin covalent bound to Lys residue of apoC) + Malonyl-CoA in the cytosol. Acetyl-CoA:carbon-dioxide ligase (ADP-forming) (EC 6.4.1.2), encoded by g.239699.CDS.2567 and g.239699.CDS.25.
- Acetyl-CoA + Carbon dioxide + Reduced ferredoxin <=> Coenzyme A + Oxidized ferredoxin + proton + Pyruvate in the cytosol. Pyruvate-flavodoxin oxidoreductase (EC 1.2.7.-) (EC 1.2.7.1), encoded by g.239699.CDS.1630 or g.239699.CDS.2072.
- Acetyl-CoA + hydrogenphosphate <=> Acetyl phosphate + Coenzyme A in the cytosol. phosphotransacetylase (EC 2.3.1.8), encoded by g.239699.CDS.3762.
- Acetate + ATP <=> Acetyl phosphate + ADP in the cytosol. acetate kinase (EC 2.7.2.1), encoded by g.239699.CDS.3578 or g.239699.CDS.3308 or g.239699.CDS.1061.
- Acetyl phosphate + Water => Acetate + proton + hydrogenphosphate in the cytosol. acylphosphatase (2) (EC 3.6.1.7), encoded by g.239699.CDS.825.
- Acetate + Diphosphate => Acetyl phosphate + hydrogenphosphate in the cytosol. Pyrophosphate:acetate phosphotransferase, encoded by g.239699.CDS.409 or g.239699.CDS.2752.
- D-lactate + Ubiquinone-8 => Pyruvate + Ubiquinol-8 in the cytosol. D-lactate dehydrogenase (EC 1.1.2.4), encoded by g.239699.CDS.2712.
- Water + (S)-lactaldehyde + Nicotinamide adenine dinucleotide => 2 proton + L-lactate + Nicotinamide adenine dinucleotide - reduced in the cytosol. Lactaldehyde Dehydrogenase (EC 1.2.1.22), encoded by g.239699.CDS.604.
- L-lactate => Acetaldehyde + Formate in the cytosol. S lactate acetaldehyde lyase formate forming, encoded by g.239699.CDS.1594.
- L-malate + Nicotinamide adenine dinucleotide phosphate => Carbon dioxide + Nicotinamide adenine dinucleotide phosphate - reduced + Pyruvate in the cytosol. Malic Enzyme (NADP) (EC 1.1.1.40), encoded by g.239699.CDS.2756.
- Carbon dioxide + Water + Phosphoenolpyruvate => proton + Oxaloacetate + hydrogenphosphate in the cytosol. phosphoenolpyruvate carboxylase (EC 4.1.1.31), encoded by g.239699.CDS.3663.

Subsystem: Pyruvate metabolism